702969.3 (emmamglass/ProbioticsAndWomensHealth): Riboflavin metabolism
Organism: Corynebacterium gottingense
7 reactions and 9 genes.
The model file names no subsystems; reactions are grouped by the subsystem or pathway that their identifiers have in BiGG, VMH, KEGG or MetaCyc, so a group may be only a fragment of its pathway.
The model names genes by KEGG entries, such as sco:SCO6058. These are probably homologs, not this organism's own genes.

- NADP + 5-Amino-6--5-phosphoribitylaminouracil <-> NADPH + H+ + 5-Amino-6--5-phosphoribosylaminouracil in the cytosol. 5-Amino-6-(5-Phosphoribitylamino)Uracil:Nadp+ 1'-Oxidoreductase (EC 1.1.1.193), encoded by sco:SCO6058.
- H2O + 5-Amino-6--5-phosphoribitylaminouracil -> Phosphate + 4--1-D-Ribitylamino-5-aminouracil in the cytosol. 5-amino-6-(5-phosphoribitylamino)uracil phosphatase (EC 3.1.3.-, 3.1.3.104), encoded by jeh:EJN90_01510 or lfb:C1X05_04095 or roo:G5S37_31705 or rter:IDM49_00360.
- 4--1-D-Ribitylamino-5-aminouracil + 3-4-dihydroxy-2-butanone4-phosphate -> 6-7-Dimethyl-8--1-D-ribityllumazine + 2 H2O + Phosphate + H+ in the cytosol. 5-amino-6-(D-ribitylamino)uracil butanedionetransferase (EC 2.5.1.78), encoded by cii:CIMIT_06715.
- Riboflavin + ATP <-> FMN + ADP in the cytosol. ATP:riboflavin 5'-phosphotransferase (EC 2.7.1.26), encoded by cii:CIMIT_07545 or sbr:SY1_23010.
- ATP + FMN -> PPi + FAD in the cytosol. ATP:FMN adenylyltransferase (EC 2.7.7.2), encoded by cii:CIMIT_07545 or sbr:SY1_23010.
- H2O + FMN -> Phosphate + H+ + Riboflavin in the cytosol. Fmn Hydrolase (EC 3.1.3.-, 3.1.3.102, 3.1.3.2), encoded by jeh:EJN90_01510.
- CTP + Riboflavin <-> FMN + CDP in the cytosol. CTP:riboflavin 5'-phosphotransferase (EC 2.7.1.161), encoded by ccai:NAS2_0385.